Organism: Drosophila hydei. Proteins placed by automatic annotation (unreviewed entries).

Sub-pathway: IMP from AMP
Step 1 of 1: AMP deaminase (EC 3.5.4.6). Genes: LOC111596758 (A0A6J1LI55)
  AMP + H2O + H(+) = IMP + NH4(+) [RHEA:14777]

Pathway: IMP biosynthesis via salvage pathway (purine metabolism) in Drosophila hydei.
